Pathway: Naphthalene degradation - Pseudoblastomonas marina
KEGG pathway bmaa00626
Organism: Pseudoblastomonas marina (Prokaryotes > Bacteria > Alphaproteobacteria > Pseudoblastomonas)
Genes are placed on KEGG's reference pathway by orthology. The organism may not use every step.
Class: Metabolism > Xenobiotics biodegradation and metabolism

[Reactions]
  1-Hydroxymethylnaphthalene => 1-Naphthaldehyde. 1-Hydroxymethylnaphthalene + NAD+ <=> 1-Naphthaldehyde + NADH + H+ (R06917, EC 1.1.1.1). Catalysed by S-(hydroxymethyl)glutathione dehydrogenase / alcohol dehydrogenase: T8S45_09835, T8S45_13950.
  (2-Naphthyl)methanol => 2-Naphthaldehyde. (2-Naphthyl)methanol + NAD+ <=> 2-Naphthaldehyde + NADH + H+ (R06927, EC 1.1.1.1). Catalysed by S-(hydroxymethyl)glutathione dehydrogenase / alcohol dehydrogenase: T8S45_09835, T8S45_13950.
